A KEGG organism pathway
Organism: Clostridium saccharolyticum WM1 (Prokaryotes > Bacteria > Clostridia > Lacrimispora)
Projected from a reference pathway through KEGG orthologs, so not all of it need apply to this organism.

## Reactions
1-Acyl-sn-glycerol 3-phosphate => Phosphatidate. Phosphatidate + CoA <=> 1-Acyl-sn-glycerol 3-phosphate + Acyl-CoA (R02241, EC 2.3.1.51). Catalysed by 1-acyl-sn-glycerol-3-phosphate acyltransferase: Closa_0016, Closa_0448.
Glycerol => sn-Glycerol 3-phosphate. ATP + Glycerol <=> ADP + sn-Glycerol 3-phosphate (R00847, EC 2.7.1.30). Catalysed by glycerol kinase: Closa_3085, Closa_4104.
Acyl phosphate + sn-Glycerol 3-phosphate => 1-Acyl-sn-glycerol 3-phosphate. Acyl phosphate + sn-Glycerol 3-phosphate <=> 1-Acyl-sn-glycerol 3-phosphate + Orthophosphate (R12241, EC 2.3.1.275). Catalysed by acyl phosphate:glycerol-3-phosphate acyltransferase: Closa_2096.
Digalactosyl-diacylglycerol => 1,2-Diacyl-3-beta-D-galactosyl-sn-glycerol. Digalactosyl-diacylglycerol + H2O <=> 1,2-Diacyl-3-beta-D-galactosyl-sn-glycerol + D-Galactose (R04470, EC 3.2.1.22). Catalysed by alpha-galactosidase: Closa_0319; alpha-galactosidase: Closa_4210.
1,2-Diacyl-sn-glycerol => 1,2-Diacyl-3-alpha-D-glucosyl-sn-glycerol. UDP-glucose + 1,2-Diacyl-sn-glycerol <=> UDP + 1,2-Diacyl-3-alpha-D-glucosyl-sn-glycerol (R10850, EC 2.4.1.337). Catalysed by 1,2-diacylglycerol 3-alpha-glucosyltransferase: Closa_1452.
1,2-Diacyl-3-alpha-D-glucosyl-sn-glycerol => alpha-Kojibiosyldiacylglycerol. UDP-glucose + 1,2-Diacyl-3-alpha-D-glucosyl-sn-glycerol <=> UDP + alpha-Kojibiosyldiacylglycerol (R05164, EC 2.4.1.208). Catalysed by 1,2-diacylglycerol-3-alpha-glucose alpha-1,2-glucosyltransferase: Closa_1450.
Glycerol <=> Glycerone. Glycerol + NAD+ <=> Glycerone + NADH + H+ (R01034, EC 1.1.1.6). Catalysed by glycerol dehydrogenase: Closa_0217.
Glycerone => Glycerone phosphate. Phosphoenolpyruvate + Glycerone <=> Pyruvate + Glycerone phosphate (R01012, EC 2.7.1.121). Catalysed by phosphoenolpyruvate---glycerone phosphotransferase subunit DhaK: Closa_1990, Closa_1831; phosphoenolpyruvate---glycerone phosphotransferase subunit DhaL: Closa_1991, Closa_1832.
D-Glyceraldehyde <=> D-Glycerate. D-Glyceraldehyde + NAD+ + H2O <=> D-Glycerate + NADH + H+ (R01752, EC 1.2.1.3). Catalysed by aldehyde dehydrogenase (NAD+): Closa_1722.
D-Glycerate => 2-Phospho-D-glycerate. D-Glycerate + ATP <=> 2-Phospho-D-glycerate + ADP (R08572, EC 2.7.1.165). Catalysed by glycerate 2-kinase: Closa_2554.
Acyl-[acyl-carrier protein] => Acyl phosphate. Acyl-[acyl-carrier protein] + Orthophosphate <=> Acyl phosphate + Acyl-carrier protein (R12240, EC 2.3.1.274). Catalysed by phosphate acyltransferase: Closa_1917.

This pathway is Glycerolipid metabolism - Clostridium saccharolyticum WM1.
KEGG pathway csh00561
Class: Metabolism > Lipid metabolism
